One subsystem of EMBL GEMs Thermosipho melanesiensis BI429, a genome-scale metabolic model of Thermosipho melanesiensis BI429: 4 reactions and 1 gene.
The model file names no subsystems; reactions are grouped by the subsystem or pathway that their identifiers have in BiGG, VMH, KEGG or MetaCyc, so a group may be only a fragment of its pathway.

reaction | equation | compartment | EC | gene rule | PMID
Acetyl CoA C acyltransferase  decanoyl CoA | Acetyl-CoA + Decanoyl CoA ⇌ 3-Oxododecanoyl-CoA + CoA | cytosol | 2.3.1.16 | - | -
Acetyl CoA C acyltransferase  dodecanoyl CoA | Acetyl-CoA + Dodecanoyl CoA n C120CoA ⇌ 3-Oxotetradecanoyl-CoA + CoA | cytosol | - | - | -
Acyl CoA dehydrogenase  decanoyl CoA | NAD+ + Decanoyl CoA ⇌ Trans-Dec-2-enoyl-CoA + H+ + NADH | cytosol | 1.1.1, 1.3.99.3 | WP_012056881.1 | -
Acyl CoA dehydrogenase  dodecanoyl CoA | NAD+ + Dodecanoyl CoA n C120CoA ⇌ H+ + NADH + Trans Dodec 2 enoyl CoA | cytosol | - | WP_012056881.1 | -

Subsystem: Lipids